A KEGG organism pathway
Organism: Paracoccidioides brasiliensis (Eukaryotes > Fungi > Ascomycetes > Eurotiomycetes)
Derived from the reference map by orthology, which does not show that the pathway is active here.

Reactions:
* (Gal)1 (GlcNAc)2 (S)1 => (Gal)1 (GlcNAc)1 (S)1. G13074 + H2O <=> G01391 + N-Acetyl-D-glucosamine (R07809, EC 3.2.1.52). Catalysed by hexosaminidase: PADG_06728, PADG_03695, PADG_07860.
* (Gal)1 (GlcNAc)2 (S)2 => (Gal)1 (GlcNAc)1 (S)1. G13073 + H2O <=> G01391 + N-Acetyl-D-glucosamine 6-sulfate (R07810, EC 3.2.1.52). Catalysed by hexosaminidase: PADG_06728, PADG_03695, PADG_07860.
* (GlcA)1 (GlcNAc)2 <=> (GlcA)1 (GlcNAc)1. G00711 + H2O <=> G10008 + N-Acetyl-D-glucosamine (R10831, EC 3.2.1.52). Catalysed by beta-N-acetylhexosaminidase: PADG_00400.

The pathway described above: Glycosaminoglycan degradation - Paracoccidioides brasiliensis
KEGG pathway pbn00531
Class: Metabolism > Glycan biosynthesis and metabolism
